Chorismate biosynthesis in Roseicyclus mahoneyensis

Class: Metabolic intermediate biosynthesis. Proteins placed by automatic annotation (unreviewed entries).

Sub-pathway: chorismate from D-erythrose 4-phosphate and phosphoenolpyruvate
Step 2 of 7: 3-dehydroquinate synthase (EC 4.2.3.4). Genes: aroB (C7455_101747, A0A316GSZ3)
  7-phospho-2-dehydro-3-deoxy-D-arabino-heptonate = 3-dehydroquinate + phosphate [RHEA:21968]
Step 3 of 7: 3-dehydroquinate dehydratase (EC 4.2.1.10). Genes: aroQ (C7455_101560, A0A316GR96)
  3-dehydroquinate = 3-dehydroshikimate + H2O [RHEA:21096]
Step 4 of 7: shikimate dehydrogenase (NADP(+)) (EC 1.1.1.25). Genes: aroE (C7455_102274, A0A316GKK0)
  shikimate + NADP(+) = 3-dehydroshikimate + NADPH + H(+) [RHEA:17737]
Step 5 of 7: shikimate kinase (EC 2.7.1.71). Genes: aroK (C7455_101748, A0A316GNI3)
  shikimate + ATP = 3-phosphoshikimate + ADP + H(+) [RHEA:13121]
Step 6 of 7: 3-phosphoshikimate 1-carboxyvinyltransferase (EC 2.5.1.19). Genes: aroA (C7455_1032, A0A316GJU1)
  3-phosphoshikimate + phosphoenolpyruvate = 5-O-(1-carboxyvinyl)-3-phosphoshikimate + phosphate [RHEA:21256]
Step 7 of 7: chorismate synthase (EC 4.2.3.5). Genes: aroC (C7455_106125, A0A316GGP7)
  5-O-(1-carboxyvinyl)-3-phosphoshikimate = chorismate + phosphate [RHEA:21020]
